Organism: Actinoplanes regularis. Proteins placed by automatic annotation (unreviewed entries).

Sub-pathway: (S)-malate from isocitrate
Step 2 of 2: malate synthase (EC 2.3.3.9). Genes: SAMN06264365_104169 (A0A238Y1D8)
  glyoxylate + acetyl-CoA + H2O = (S)-malate + CoA + H(+) [RHEA:18181]

Pathway: glyoxylate cycle (carbohydrate metabolism) in Actinoplanes regularis.
